One subsystem of EMBL GEMs Ensifer aridi TW10, a genome-scale metabolic model of Ensifer aridi TW10: 4 reactions and 4 genes.
The model file names no subsystems; reactions are grouped by the subsystem or pathway that their identifiers have in BiGG, VMH, KEGG or MetaCyc, so a group may be only a fragment of its pathway.

1. Glycine C acetyltransferase  irreversible, EC 2.3.1.37
   L-2-Amino-3-oxobutanoate + CoA => Acetyl-CoA + Glycine  (cytosol)
   Genes: WP_026617905.1

2. HSDx, EC 1.1.1.3
   L-Homoserine + NAD+ <=> L-Aspartate 4-semialdehyde + H+ + NADH  (cytosol)
   Genes: WP_026614200.1

3. L-allo-Threonine Aldolase, EC 4.1.2.5
   L-Allo-threonine => Acetaldehyde + Glycine  (cytosol)
   Genes: WP_026612572.1

4. Threonine aldolase, EC 4.1.2.5
   L-Threonine => Acetaldehyde + Glycine  (cytosol)
   Genes: WP_026612572.1 or WP_026616234.1

Subsystem: Glycine, serine, alanine, and threonine metabolism